Dimethylallyl diphosphate biosynthesis in Adlercreutzia muris

Class: Isoprenoid biosynthesis. Proteins placed by automatic annotation (unreviewed entries).

Sub-pathway: dimethylallyl diphosphate from (2E)-4-hydroxy-3-methylbutenyl diphosphate
Step 1 of 1: 4-hydroxy-3-methylbut-2-enyl diphosphate reductase (EC 1.17.7.4). Genes: ispH (F8D48_08385, A0A7C8BQI1)
  isopentenyl diphosphate + 2 oxidized [2Fe-2S]-[ferredoxin] + H2O = (2E)-4-hydroxy-3-methylbut-2-enyl diphosphate + 2 reduced [2Fe-2S]-[ferredoxin] + 2 H(+) [RHEA:24488]
  dimethylallyl diphosphate + 2 oxidized [2Fe-2S]-[ferredoxin] + H2O = (2E)-4-hydroxy-3-methylbut-2-enyl diphosphate + 2 reduced [2Fe-2S]-[ferredoxin] + 2 H(+) [RHEA:24825]
